# Glycolysis / Gluconeogenesis - Pseudomonas imrae
KEGG pathway pim00010
Organism: Pseudomonas imrae (Prokaryotes > Bacteria > other Gammaproteobacteria > Pseudomonas)
Genes are placed on KEGG's reference pathway by orthology. The organism may not use every step.
Only part of this genome's gene assignments is listed here.
Class: Metabolism > Carbohydrate metabolism

[Glycolysis, core module involving three-carbon compounds (module M00002, complete in this genome)]
1) Glycerone phosphate <=> D-Glyceraldehyde 3-phosphate. D-Glyceraldehyde 3-phosphate <=> Glycerone phosphate (R01015, EC 5.3.1.1). Catalysed by triosephosphate isomerase (TIM): tpiA (OQ460_04740).
2) D-Glyceraldehyde 3-phosphate <=> 3-Phospho-D-glyceroyl phosphate. D-Glyceraldehyde 3-phosphate + Orthophosphate + NAD+ <=> 3-Phospho-D-glyceroyl phosphate + NADH + H+ (R01061, EC 1.2.1.12). Catalysed by glyceraldehyde 3-phosphate dehydrogenase (phosphorylating): OQ460_08690.
3) 3-Phospho-D-glyceroyl phosphate <=> 3-Phospho-D-glycerate. Reaction R01512.
4) 3-Phospho-D-glycerate <=> 2-Phospho-D-glycerate. 2-Phospho-D-glycerate <=> 3-Phospho-D-glycerate (R01518, EC 5.4.2.12). Catalysed by 2,3-bisphosphoglycerate-independent phosphoglycerate mutase: gpmI (OQ460_02550).
5) 2-Phospho-D-glycerate <=> Phosphoenolpyruvate. 2-Phospho-D-glycerate <=> Phosphoenolpyruvate + H2O (R00658, EC 4.2.1.11). Catalysed by enolase 1/2/3: eno (OQ460_19345).
6) Phosphoenolpyruvate => Pyruvate. ATP + Pyruvate <=> ADP + Phosphoenolpyruvate (R00200, EC 2.7.1.40). Catalysed by pyruvate kinase: pyk (OQ460_06500), pyk (OQ460_17625).

[Pyruvate oxidation, pyruvate => acetyl-CoA (module M00307, complete in this genome)]
1) Pyruvate + Thiamin diphosphate => 2-(alpha-Hydroxyethyl)thiamine diphosphate. Pyruvate + Thiamin diphosphate <=> 2-(alpha-Hydroxyethyl)thiamine diphosphate + CO2 (R00014, EC 1.2.4.1). Catalysed by pyruvate dehydrogenase E1 component: aceE (OQ460_03130), mdeB (OQ460_11290), aceE (OQ460_12395), aceE (OQ460_15240).
2) 2-(alpha-Hydroxyethyl)thiamine diphosphate + Enzyme N6-(lipoyl)lysine <=> [Dihydrolipoyllysine-residue acetyltransferase] S-acetyldihydrolipoyllysine + Thiamin diphosphate (R03270, EC 1.2.4.1). Catalysed by pyruvate dehydrogenase E1 component: aceE, mdeB.
3) [Dihydrolipoyllysine-residue acetyltransferase] S-acetyldihydrolipoyllysine <=> Acetyl-CoA + Enzyme N6-(dihydrolipoyl)lysine. Acetyl-CoA + Enzyme N6-(dihydrolipoyl)lysine <=> CoA + [Dihydrolipoyllysine-residue acetyltransferase] S-acetyldihydrolipoyllysine (R02569, EC 2.3.1.12). Catalysed by pyruvate dehydrogenase E2 component (dihydrolipoyllysine-residue acetyltransferase): aceF (OQ460_03125).
Alternative to steps 1-3: Pyruvate => Acetyl-CoA. Pyruvate + CoA + NAD+ <=> Acetyl-CoA + CO2 + NADH + H+ (R00209, EC 1.2.1.104). Catalysed by pyruvate dehydrogenase E1 component: aceE, mdeB; dihydrolipoyl dehydrogenase: lpdA (OQ460_15525), lpdA (OQ460_17515); pyruvate dehydrogenase E2 component (dihydrolipoyllysine-residue acetyltransferase): aceF.
4) Enzyme N6-(dihydrolipoyl)lysine <=> Enzyme N6-(lipoyl)lysine. Enzyme N6-(dihydrolipoyl)lysine + NAD+ <=> Enzyme N6-(lipoyl)lysine + NADH + H+ (R07618, EC 1.8.1.4). Catalysed by dihydrolipoyl dehydrogenase: lpdA.

[Glycolysis (Embden-Meyerhof pathway), glucose => pyruvate (module M00001, partly present)]
1) alpha-D-Glucose => alpha-D-Glucose 6-phosphate. Reaction R01786 or R02189 or R09085.
2) alpha-D-Glucose 6-phosphate <=> D-Fructose 6-phosphate (R13199, EC 5.3.1.9). Catalysed by glucose-6-phosphate isomerase: pgi (OQ460_04820).
3) D-Fructose 6-phosphate => D-Fructose 1,6-bisphosphate. Reaction R00756 or R05805.
4) D-Fructose 1,6-bisphosphate <=> Glycerone phosphate + D-Glyceraldehyde 3-phosphate (R01068, EC 4.1.2.13). Catalysed by fructose-bisphosphate aldolase, class II: fba (OQ460_23670).
5) Glycerone phosphate <=> D-Glyceraldehyde 3-phosphate. Reaction R01015 (tpiA), as in step 1 of module M00002.
6) D-Glyceraldehyde 3-phosphate <=> 3-Phospho-D-glyceroyl phosphate. Reaction R01061 (OQ460_08690), as in step 2 of module M00002.
7) 3-Phospho-D-glyceroyl phosphate <=> 3-Phospho-D-glycerate. Reaction R01512.
8) 3-Phospho-D-glycerate <=> 2-Phospho-D-glycerate. Reaction R01518 (gpmI), as in step 4 of module M00002.
9) 2-Phospho-D-glycerate <=> Phosphoenolpyruvate. Reaction R00658 (eno), as in step 5 of module M00002.
10) Phosphoenolpyruvate => Pyruvate. Reaction R00200 (pyk), as in step 6 of module M00002.

[Further reactions]
alpha-D-Glucose 6-phosphate <=> beta-D-Glucose 6-phosphate (R02739, EC 5.3.1.9). Catalysed by glucose-6-phosphate isomerase: pgi.
alpha-D-Glucose 6-phosphate <=> beta-D-Fructose 6-phosphate (R02740, EC 5.3.1.9). Catalysed by glucose-6-phosphate isomerase: pgi.
Acetaldehyde <=> Acetate. Acetaldehyde + NADP+ + H2O <=> Acetate + NADPH + H+ (R00711, EC 1.2.1.-). Catalysed by aldehyde dehydrogenase: OQ460_22275.
D-Glucose 1-phosphate <=> alpha-D-Glucose 6-phosphate (R00959, EC 5.4.2.2). Catalysed by phosphoglucomutase: pgm (OQ460_12425).
Ethanol <=> Acetaldehyde. Ethanol + 2 Ferricytochrome c <=> 2 Ferrocytochrome c + Acetaldehyde + 2 H+ (R05198, EC 1.1.2.8). Catalysed by alcohol dehydrogenase (cytochrome c): exaA (OQ460_15450).

[Modules complete in this genome]
Glycolysis, core module involving three-carbon compounds (M00002)
Gluconeogenesis, oxaloacetate => fructose-6P (M00003)
Pyruvate oxidation, pyruvate => acetyl-CoA (M00307)
